Organism: Cyprinus carpio carpio. Proteins placed by automatic annotation (unreviewed entries).

Sub-pathway: UDP-alpha-D-glucuronate from UDP-alpha-D-glucose
Step 1 of 1: UDP-glucose 6-dehydrogenase (EC 1.1.1.22). Genes: ENSCCRG00000051328.2 (A0A8C1FPG4), ENSCCRG00000078816.1 (A0A8C1FRC3)
  UDP-alpha-D-glucose + 2 NAD(+) + H2O = UDP-alpha-D-glucuronate + 2 NADH + 3 H(+) [RHEA:23596]

Pathway: UDP-alpha-D-glucuronate biosynthesis (nucleotide-sugar biosynthesis) in Cyprinus carpio carpio.
